L-alanine degradation via transaminase pathway in Aspergillus novofumigatus IBT 16806

Class: Amino-acid degradation. Proteins placed by automatic annotation (unreviewed entries).

Other members. Genes: P174DRAFT_419522 (A0A2I1CDA7)
